Organism: Kushneria konosiri. Proteins placed by automatic annotation (unreviewed entries).

Sub-pathway: D-alanine from L-alanine
Step 1 of 1: alanine racemase (EC 5.1.1.1). Genes: B9G99_01765 (A0A2Z2H3J3)
  L-alanine = D-alanine [RHEA:20249]

Pathway: D-alanine biosynthesis (amino-acid biosynthesis) in Kushneria konosiri.
